Reactions with no subsystem in Drosophila melanogaster (part 2 of 10)
Subsystem of BMID000000141998_fly (Mouse-GEM), a genome-scale metabolic model of Drosophila melanogaster. It holds 1254 reactions and 1776 genes.

reaction | equation | compartment | EC | gene rule | PMID
MNXR24262_i: 1 (R)-2-hydroxyglutarate + 1 dioxygen = 1 2-oxoglutarate + 1 hydrogen peroxide | dioxygen + (R)-2-hydroxyglutarate <=> 2-oxoglutarate + hydrogen peroxide | intracellular | 1.1.3.- | MetaCyc_FBGN0061356_MONOMER_i or MetaCyc_FBGN0001172_MONOMER_i | -
MNXR63300_i: 1 H(+) + 1 2-oxoglutarate + 1 GA44 (open lactone form) + 1 dioxygen = 1 CO(2) + 1 GA38 + 1 H2O + 1 succinate(2-) | H(+) + 2-oxoglutarate + dioxygen + GA44 (open lactone form) <=> H2O + CO(2) + succinate(2-) + GA38 | intracellular | 1.14.11.- | - | -
MNXR22717_i: 9 H(+) + 1 CO(2) + 1 betaine = 1 trimethylaminoacetone + 3 H2O | 9 H(+) + CO(2) + betaine <=> 3 H2O + trimethylaminoacetone | intracellular | - | - | -
MNXR22716_i: 1 H(+) + 1 3-dehydrocarnitine = 1 CO(2) + 1 trimethylaminoacetone | H(+) + 3-dehydrocarnitine <=> CO(2) + trimethylaminoacetone | intracellular | - | - | -
MNXR22886_i: 1 H(+) + 1 3-methyl-2-oxobutanoate = 1 CO(2) + 1 isobutyraldehyde | H(+) + 3-methyl-2-oxobutanoate <=> CO(2) + isobutyraldehyde | intracellular | 4.1.1.72 | - | -
MNXR22890_i: 1 H(+) + 1 NADH(2-) + 1 isobutyraldehyde = 1 isobutanol + 1 NAD(+) | H(+) + NADH(2-) + isobutyraldehyde <=> NAD(+) + isobutanol | intracellular | 1.1.1.1 | MetaCyc_FBGN0011768_MONOMER_i or MetaCyc_FBGN0011693_MONOMER_i or MetaCyc_FBGN0036620_MONOMER_i or MetaCyc_FBGN0042137_MONOMER_i or MetaCyc_FBGN0017482_MONOMER_i or MetaCyc_FBGN0000055_MONOMER_i or MetaCyc_FBGN0000056_MONOMER_i or MetaCyc_FBGN0000640_MONOMER_i | -
MNXR20704_i: 1 H2O + 1 octanal + 1 NAD(+) = 2 H(+) + 1 NADH(2-) + 1 octanoate | H2O + NAD(+) + octanal <=> 2 H(+) + NADH(2-) + octanoate | intracellular | 1.2.1.3 | MetaCyc_FBGN0051075_MONOMER_i or MetaCyc_FBGN0036857_MONOMER_i or MetaCyc_FBGN0012036_MONOMER_i | -
MNXR37188_i: 1 H(+) + 1 NADH(2-) + 1 keto-D-fructuronate = 1 D-mannonate + 1 NAD(+) | H(+) + NADH(2-) + keto-D-fructuronate <=> NAD(+) + D-mannonate | intracellular | 1.1.1.57 | - | -
MNXR19554_i: 1 H2O + 1 nicotinamide + 1 ADP ribose 1'',2''-cyclic phosphate + 1 an uncharged tRNA = 1 NAD(+) + 1 a 2'-phospho-[ligated tRNA] | H2O + nicotinamide + ADP ribose 1'',2''-cyclic phosphate + an uncharged tRNA <=> NAD(+) + a 2'-phospho-[ligated tRNA] | intracellular | 2.7.1.160 | MetaCyc_FBGN0053057_MONOMER_i | -
MNXR62111_i: 1 H(+) + 1 NADH(2-) + 1 (1R,4R)-bornane-2,5-dione = 1 (+)-exo-5-hydroxycamphor + 1 NAD(+) | H(+) + NADH(2-) + (1R,4R)-bornane-2,5-dione <=> NAD(+) + (+)-exo-5-hydroxycamphor | intracellular | 1.1.1.327 | MetaCyc_FBGN0011768_MONOMER_i or MetaCyc_FBGN0011693_MONOMER_i or MetaCyc_FBGN0036620_MONOMER_i or MetaCyc_FBGN0042137_MONOMER_i or MetaCyc_FBGN0017482_MONOMER_i or MetaCyc_FBGN0000055_MONOMER_i or MetaCyc_FBGN0000056_MONOMER_i or MetaCyc_FBGN0000640_MONOMER_i | -
MNXR62110_i: 1 reduced putidaredoxin + 1 (1R,4R)-camphor + 1 dioxygen = 1 oxidized putidaredoxin + 1 H2O + 1 (+)-exo-5-hydroxycamphor | dioxygen + reduced putidaredoxin + (1R,4R)-camphor <=> H2O + (+)-exo-5-hydroxycamphor + oxidized putidaredoxin | intracellular | 1.14.15.1 | - | -
MNXR63826_i: 1 H(+) + 1 NADH(2-) + 1 3alpha,7alpha,12alpha-trihydroxy-24-oxo-5beta-cholestan-26-oyl-CoA(4-) = 1 NAD(+) + 1 (24R,25R)-3Œ±,7Œ±,12Œ±,24-tetrahydroxy-5Œ≤-cholestanoyl CoA | H(+) + NADH(2-) + 3alpha,7alpha,12alpha-trihydroxy-24-oxo-5beta-cholestan-26-oyl-CoA(4-) <=> NAD(+) + (24R,25R)-3Œ±,7Œ±,12Œ±,24-tetrahydroxy-5Œ≤-cholestanoyl CoA | intracellular | - | - | -
MNXR58306_i: 1 H2O + 1 (24E)-3alpha,7alpha,12alpha-trihydroxy-5beta-cholest-24-en-26-oyl-CoA = 1 (24R,25R)-3Œ±,7Œ±,12Œ±,24-tetrahydroxy-5Œ≤-cholestanoyl CoA | H2O + (24E)-3alpha,7alpha,12alpha-trihydroxy-5beta-cholest-24-en-26-oyl-CoA <=> (24R,25R)-3Œ±,7Œ±,12Œ±,24-tetrahydroxy-5Œ≤-cholestanoyl CoA | intracellular | 4.2.1.107 | - | -
MNXR37653_i: 1 NADH(2-) + 1 dicarboxylic acid dianion = 1 an œâ-oxo fatty acid + 1 H2O + 1 NAD(+) | NADH(2-) + dicarboxylic acid dianion <=> H2O + NAD(+) + an œâ-oxo fatty acid | intracellular | - | - | -
MNXR22618_i: 1 dioxygen + 1 omega-hydroxy fatty acid = 1 an œâ-oxo fatty acid + 1 hydrogen peroxide | dioxygen + omega-hydroxy fatty acid <=> hydrogen peroxide + an œâ-oxo fatty acid | intracellular | - | - | -
MNXR55548_i: 1 H(+) + 1 NADH(2-) + 1 lipoamide = 1 (R)-dihydrolipoamide + 1 NAD(+) | H(+) + NADH(2-) + lipoamide <=> NAD(+) + (R)-dihydrolipoamide | intracellular | 1.8.1.4 | MetaCyc_FBGN0005397_MONOMER_i or MetaCyc_FBGN0022625_MONOMER_i or MetaCyc_FBGN0005675_MONOMER_i or MetaCyc_FBGN0022626_MONOMER_i or MetaCyc_FBGN0036762_MONOMER_i | -
MNXR61444_i: 1 H(+) + 1 NADH(2-) + 1 3-oxo-fatty acyl-CoA(4-) = 1 a (3S)-3-hydroxyacyl-CoA + 1 NAD(+) | H(+) + NADH(2-) + 3-oxo-fatty acyl-CoA(4-) <=> NAD(+) + a (3S)-3-hydroxyacyl-CoA | intracellular | 1.1.1.211, 1.1.1.35 | MetaCyc_FBGN0033949_MONOMER_i or MetaCyc_FBGN0030737_MONOMER_i or MetaCyc_FBGN0021765_MONOMER_i or MetaCyc_FBGN0028479_MONOMER_i or MetaCyc_FBGN0025352_MONOMER_i | -
MNXR5375_i: 1 H(+) + 1 NADH(2-) + 1 D-xylulose = 1 xylitol + 1 NAD(+) | H(+) + NADH(2-) + D-xylulose <=> NAD(+) + xylitol | intracellular | 1.1.1.9 | - | -
MNXR37199_i: 1 H(+) + 1 NADH(2-) + 1 2D-2,3,5/4,6-pentahydroxycyclohexanone = 1 myo-inositol + 1 NAD(+) | H(+) + NADH(2-) + 2D-2,3,5/4,6-pentahydroxycyclohexanone <=> NAD(+) + myo-inositol | intracellular | 1.1.1.18 | - | -
MNXR63495_i: 1 1D-5-O-methyl-myo-inositol + 1 galactinol = 1 myo-inositol + 1 D-galactosylononitol | 1D-5-O-methyl-myo-inositol + galactinol <=> myo-inositol + D-galactosylononitol | intracellular | 2.4.1.- | MetaCyc_FBGN0039258_MONOMER_i or MetaCyc_FBGN0030984_MONOMER_i or MetaCyc_FBGN0000221_MONOMER_i or MetaCyc_FBGN0033315_MONOMER_i or MetaCyc_FBGN0085481_MONOMER_i or MetaCyc_FBGN0085480_MONOMER_i or MetaCyc_FBGN0039378_MONOMER_i or MetaCyc_FBGN0031491_MONOMER_i | -
MNXR63492_i: 1 myo-inositol + 1 D-galactosylononitol = 1 1D-4-O-methyl-myo-inositol + 1 galactinol | myo-inositol + D-galactosylononitol <=> galactinol + 1D-4-O-methyl-myo-inositol | intracellular | 2.4.1.- | MetaCyc_FBGN0039258_MONOMER_i or MetaCyc_FBGN0030984_MONOMER_i or MetaCyc_FBGN0000221_MONOMER_i or MetaCyc_FBGN0033315_MONOMER_i or MetaCyc_FBGN0085481_MONOMER_i or MetaCyc_FBGN0085480_MONOMER_i or MetaCyc_FBGN0039378_MONOMER_i or MetaCyc_FBGN0031491_MONOMER_i | -
MNXR63491_i: 1 myo-inositol + 1 ciceritol = 1 galactopinitol A + 1 galactinol | myo-inositol + ciceritol <=> galactinol + galactopinitol A | intracellular | 2.4.1.- | - | -
MNXR63489_i: 1 D-pinitol + 1 galactinol = 1 galactopinitol A + 1 myo-inositol | galactinol + D-pinitol <=> myo-inositol + galactopinitol A | intracellular | 2.4.1.- | MetaCyc_FBGN0039258_MONOMER_i or MetaCyc_FBGN0030984_MONOMER_i or MetaCyc_FBGN0000221_MONOMER_i or MetaCyc_FBGN0033315_MONOMER_i or MetaCyc_FBGN0085481_MONOMER_i or MetaCyc_FBGN0085480_MONOMER_i or MetaCyc_FBGN0039378_MONOMER_i or MetaCyc_FBGN0031491_MONOMER_i | -
MNXR63490_i: 1 myo-inositol + 1 galactopinitol B = 1 D-pinitol + 1 galactinol | myo-inositol + galactopinitol B <=> galactinol + D-pinitol | intracellular | 2.4.1.- | - | -
MNXR61443_i: 1 H(+) + 1 NADH(2-) + 1 2-methylacetoacetyl-CoA(4-) = 1 2-methyl-3-hydroxybutyryl-CoA + 1 NAD(+) | H(+) + NADH(2-) + 2-methylacetoacetyl-CoA(4-) <=> NAD(+) + 2-methyl-3-hydroxybutyryl-CoA | intracellular | 1.1.1.178 | MetaCyc_FBGN0021765_MONOMER_i | -
MNXR64201_i: 1 H2O + 1 2-methylbut-2-enoyl-CoA = 1 2-methyl-3-hydroxybutyryl-CoA | H2O + 2-methylbut-2-enoyl-CoA <=> 2-methyl-3-hydroxybutyryl-CoA | intracellular | 4.2.1.17 | MetaCyc_FBGN0033761_MONOMER_i or MetaCyc_FBGN0033879_MONOMER_i or MetaCyc_FBGN0034191_MONOMER_i or MetaCyc_FBGN0028479_MONOMER_i | -
MNXR19173_i: 1 H(+) + 1 NADH(2-) + 1 a 3-oxo-Œ¥5-steroid = 1 a 3Œ≤-hydroxy-Œ¥5-steroid + 1 NAD(+) | H(+) + NADH(2-) + a 3-oxo-Œ¥5-steroid <=> NAD(+) + a 3Œ≤-hydroxy-Œ¥5-steroid | intracellular | 1.1.1.145 | MetaCyc_FBGN0036698_MONOMER_i | -
MNXR6077_i: 1 H(+) + 1 NADH(2-) + 1 L-xylulose = 1 NAD(+) + 1 L-arabinitol | H(+) + NADH(2-) + L-xylulose <=> NAD(+) + L-arabinitol | intracellular | 1.1.1.12 | - | -
MNXR22552_i: 1 NADH(2-) + 1 CO(2) + 1 D-ribulose 5-phosphate(2-) = 1 6-phosphonatooxy-D-gluconate + 1 NAD(+) | NADH(2-) + CO(2) + D-ribulose 5-phosphate(2-) <=> NAD(+) + 6-phosphonatooxy-D-gluconate | intracellular | 1.1.1.- | MetaCyc_FBGN0004654_MONOMER_i or MetaCyc_FBGN0034390_MONOMER_i or MetaCyc_FBGN0043456_MONOMER_i | -
MNXR22689_i: 1 H(+) + 1 NADH(2-) + 1 3-indoleglycolaldehyde = 1 NAD(+) + 1 indole-3-glycol | H(+) + NADH(2-) + 3-indoleglycolaldehyde <=> NAD(+) + indole-3-glycol | intracellular | 1.1.1.1 | - | -
MNXR63275_i: 1 indole-3-glycol + 1 an oxidized electron acceptor = 1 indole-3-ketol + 1 AH2 | an oxidized electron acceptor + indole-3-glycol <=> AH2 + indole-3-ketol | intracellular | - | - | -
MNXR22693_i: 1 H(+) + 1 NADH(2-) + 1 indole-3-glyoxal = 1 indole-3-ketol + 1 NAD(+) | H(+) + NADH(2-) + indole-3-glyoxal <=> NAD(+) + indole-3-ketol | intracellular | 1.1.1.- | - | -
MNXR3068_i: 1 D-threo-isocitrate(3-) + 1 NAD(+) = 1 NADH(2-) + 1 CO(2) + 1 2-oxoglutarate | NAD(+) + D-threo-isocitrate(3-) => NADH(2-) + CO(2) + 2-oxoglutarate | intracellular | 1.1.1.286, 1.1.1.41 | MetaCyc_FBGN0014414_MONOMER_i or MetaCyc_FBGN0027291_MONOMER_i or MetaCyc_FBGN0038922_MONOMER_i or MetaCyc_FBGN0039358_MONOMER_i or MetaCyc_FBGN0052026_MONOMER_i or MetaCyc_FBGN0034105_MONOMER_i or MetaCyc_FBGN0035005_MONOMER_i | -
MNXR30671_i: 1 H(+) + 1 CoA + 1 trans-homoaconitate = 1 2-oxoglutarate + 1 acetyl-CoA(4-) | H(+) + CoA + trans-homoaconitate <=> acetyl-CoA(4-) + 2-oxoglutarate | intracellular | 4.1.3.- | - | -
MNXR48676_i: 1 acetyl-CoA(4-) + 1 Carboxybiotin-carboxyl-carrier protein = 1 malonyl-CoA(5-) + 1 Holo-[carboxylase] | acetyl-CoA(4-) + Carboxybiotin-carboxyl-carrier protein <=> malonyl-CoA(5-) + Holo-[carboxylase] | intracellular | 6.4.1.2 | Dmel_CG11198_i or Dmel_CG11198_2_i or Dmel_CG11198_3_i | -
MNXR48675_i: 1 ATP + 1 bicarbonate + 1 Holo-[carboxylase] = 1 Carboxybiotin-carboxyl-carrier protein + 1 ADP + 1 phosphate | ATP + bicarbonate + Holo-[carboxylase] => ADP + phosphate + Carboxybiotin-carboxyl-carrier protein | intracellular | 6.3.4.14 | Dmel_CG11198_i or Dmel_CG11198_2_i or Dmel_CG11198_3_i | -
MNXR22522_i: 2 H2O + 1 acetyl-CoA(4-) = 5 H(+) + 1 CoA + 1 glyoxylate | 2 H2O + acetyl-CoA(4-) <=> 5 H(+) + CoA + glyoxylate | intracellular | - | - | -
MNXR8567_i: 1 H(+) + 1 glyoxylate + 1 peptidyl amide = 1 peptidylamidoglycolate | H(+) + glyoxylate + peptidyl amide <=> peptidylamidoglycolate | intracellular | 4.3.2.5 | MetaCyc_FBGN0020623_MONOMER_i or MetaCyc_FBGN0033466_MONOMER_i | -
MNXR63650_i: 1 glyoxylate + 1 propanoyl-CoA = 1 (2R,3S)-Œ≤-methylmalyl-CoA | glyoxylate + propanoyl-CoA <=> (2R,3S)-Œ≤-methylmalyl-CoA | intracellular | - | - | -
MNXR3074_i: 1 D-threo-isocitrate(3-) = 1 succinate(2-) + 1 glyoxylate | D-threo-isocitrate(3-) <=> succinate(2-) + glyoxylate | intracellular | 4.1.3.1 | - | -
MNXR63652_i: 1 (S)-malyl-CoA + 1 succinate(2-) = 1 succinyl-CoA + 1 (S)-malate | succinate(2-) + (S)-malyl-CoA <=> (S)-malate + succinyl-CoA | intracellular | - | - | -
MNXR63213_i: 1 CoA + 1 3-oxoadipyl-CoA(5-) = 1 acetyl-CoA(4-) + 1 succinyl-CoA | CoA + 3-oxoadipyl-CoA(5-) <=> acetyl-CoA(4-) + succinyl-CoA | intracellular | 2.3.1.174 | - | -
MNXR63656_i: 1 itaconate(2-) + 1 succinyl-CoA = 1 itaconyl-CoA(5-) + 1 succinate(2-) | succinyl-CoA + itaconate(2-) => succinate(2-) + itaconyl-CoA(5-) | intracellular | 2.8.3.7 | - | -
MNXR61631_i: 1 3-oxoadipate + 1 succinyl-CoA = 1 3-oxoadipyl-CoA(5-) + 1 succinate(2-) | 3-oxoadipate + succinyl-CoA <=> succinate(2-) + 3-oxoadipyl-CoA(5-) | intracellular | 2.8.3.6 | - | -
MNXR64188_i: 1 H(+) + 1 CoA + 1 succinate(2-) + 1 GTP = 1 GDP(2-) + 1 phosphate + 1 succinyl-CoA | H(+) + CoA + GTP + succinate(2-) <=> phosphate + GDP(2-) + succinyl-CoA | intracellular | 6.2.1.4 | MetaCyc_FBGN0038708_MONOMER_i or MetaCyc_FBGN0004888_MONOMER_i or MetaCyc_FBGN0029118_MONOMER_i or MetaCyc_FBGN0017539_MONOMER_i | -
MNXR61836_i: 1 H(+) + 1 glycine + 1 succinyl-CoA = 1 CoA + 1 CO(2) + 1 5-aminolevulinate | H(+) + glycine + succinyl-CoA => CO(2) + CoA + 5-aminolevulinate | intracellular | 2.3.1.37 | MetaCyc_FBGN0020764_MONOMER_i | -
MNXR62057_i: 1 H(+) + 1 oxalyl-CoA(5-) = 1 CO(2) + 1 formyl-CoA | H(+) + oxalyl-CoA(5-) <=> CO(2) + formyl-CoA | intracellular | 4.1.1.8 | MetaCyc_FBGN0034488_MONOMER_i | -
MNXR64136_i: 1 CO(2) + 1 NADPH + 1 5Œ±-cholesta-8-en-3-one = 1 4Œ±-carboxy-5Œ±-cholesta-8-en-3Œ≤-ol + 1 NADP(+) | NADPH + CO(2) + 5Œ±-cholesta-8-en-3-one <=> NADP(+) + 4Œ±-carboxy-5Œ±-cholesta-8-en-3Œ≤-ol | intracellular | 1.1.1.170 | - | -
MNXR64135_i: 1 4Œ±-formyl-5Œ±-cholesta-8-en-3Œ≤-ol + 1 dioxygen + 1 NADPH = 1 4Œ±-carboxy-5Œ±-cholesta-8-en-3Œ≤-ol + 1 H2O + 1 NADP(+) | NADPH + dioxygen + 4Œ±-formyl-5Œ±-cholesta-8-en-3Œ≤-ol <=> H2O + NADP(+) + 4Œ±-carboxy-5Œ±-cholesta-8-en-3Œ≤-ol | intracellular | - | MetaCyc_FBGN0030485_MONOMER_i or MetaCyc_FBGN0030509_MONOMER_i | -
MNXR56584_i: 1 L-gulonate + 1 NADP(+) = 1 H(+) + 1 NADPH + 1 D-glucuronate | NADP(+) + L-gulonate <=> H(+) + NADPH + D-glucuronate | intracellular | 1.1.1.19 | - | -
MNXR64093_i: 1 H2O + 1 UDP-alpha-D-glucuronate(3-) = 1 H(+) + 1 UDP + 1 D-glucuronate | H2O + UDP-alpha-D-glucuronate(3-) <=> H(+) + UDP + D-glucuronate | intracellular | 3.2.1.- | - | -
MNXR61965_i: 1 keto-D-fructuronate = 1 D-glucuronate | keto-D-fructuronate <=> D-glucuronate | intracellular | 5.3.1.12 | - | -
MNXR61891_i: 1 acceptor beta-D-glucuronoside + 1 H2O = 1 a primary alcohol + 1 D-glucuronate | H2O + acceptor beta-D-glucuronoside <=> a primary alcohol + D-glucuronate | intracellular | 3.2.1.31 | MetaCyc_FBGN0001111_MONOMER_i or MetaCyc_FBGN0039874_MONOMER_i or MetaCyc_FBGN0034417_MONOMER_i | -
MNXR56524_i: 1 H2O + 1 alpha-L-fucoside = 1 L-fucose + 1 a primary alcohol | H2O + alpha-L-fucoside <=> a primary alcohol + L-fucose | intracellular | 3.2.1.51 | MetaCyc_FBGN0001080_MONOMER_i or MetaCyc_FBGN0036169_MONOMER_i | -
MNXR22954_i: 1 H(+) + 1 NADP(+) + 1 a trans-3-enoyl-CoA = 1 a 2-trans-4-cis-dienoyl-CoA + 1 NADPH | H(+) + NADP(+) + a trans-3-enoyl-CoA <=> NADPH + a 2-trans-4-cis-dienoyl-CoA | intracellular | 1.3.1.34 | - | -
MNXR63208_i: 2 H(+) + 2 ascorbate + 1 NADP(+) = 1 H(+) + 1 NADPH + 2 Ascorbate radical | NADP(+) + 2 ascorbate <=> H(+) + NADPH + 2 Ascorbate radical | intracellular | 1.6.5.- | - | -
MNXR56782_i: 2 H2O + 2 Ascorbate radical = 2 H(+) + 2 ascorbate + 1 hydrogen peroxide | 2 H2O + 2 Ascorbate radical <=> 2 H(+) + hydrogen peroxide + 2 ascorbate | intracellular | 1.11.1.11 | - | -
MNXR57496_i: 1 H(+) + 1 ascorbate + 1 L-dehydroascorbate = 2 Ascorbate radical | H(+) + L-dehydroascorbate + ascorbate => 2 Ascorbate radical | intracellular | 1.11.1.11 | - | -
MNXR56783_i: 2 H2O + 4 Ascorbate radical = 4 H(+) + 4 ascorbate + 1 dioxygen | 2 H2O + 4 Ascorbate radical <=> 4 H(+) + dioxygen + 4 ascorbate | intracellular | 1.10.3.3 | MetaCyc_FBGN0039387_MONOMER_i | -
MNXR62062_i: 1 H2O + 1 peptidyl(2-hydroxyglycine) + 1 L-dehydroascorbate = 1 ascorbate + 1 dioxygen + 1 a [protein]-glycine | H2O + L-dehydroascorbate + peptidyl(2-hydroxyglycine) <=> dioxygen + ascorbate + a [protein]-glycine | intracellular | 1.14.17.3 | MetaCyc_FBGN0019948_MONOMER_i or MetaCyc_FBGN0033466_MONOMER_i | -
L-ASCORBATE-OXIDASE-RXN | dioxygen + 2 ascorbate <=> 2 H2O + 2 L-dehydroascorbate | intracellular | - | MetaCyc_FBGN0039387_MONOMER_i | -
MNXR61954_i: 2 H(+) + 1 ascorbate + 2 a reduced c-type cytochrome = 1 L-galactono-1,4-lactone + 2 ferricytochrome c | 2 H(+) + ascorbate + 2 a reduced c-type cytochrome <=> 2 ferricytochrome c + L-galactono-1,4-lactone | intracellular | 1.3.2.3 | - | -
MNXR61999_i: 1 (S)-lactate + 2 ferricytochrome c = 2 a reduced c-type cytochrome + 1 pyruvate | (S)-lactate + 2 ferricytochrome c <=> pyruvate + 2 a reduced c-type cytochrome | intracellular | 1.1.2.3 | - | -
MNXR61449_i: 2 a reduced c-type cytochrome + 1 L-glutamine residue = 1 an ubiquinol + 2 ferricytochrome c | L-glutamine residue + 2 a reduced c-type cytochrome => 2 ferricytochrome c + an ubiquinol | intracellular | 1.10.2.2 | MetaCyc_FBGN0066066_MONOMER_i or MetaCyc_FBGN0029603_MONOMER_i or MetaCyc_FBGN0030733_MONOMER_i or MetaCyc_FBGN0038271_MONOMER_i or MetaCyc_FBGN0039576_MONOMER_i or MetaCyc_FBGN0036728_MONOMER_i or MetaCyc_FBGN0250814_MONOMER_i or MetaCyc_FBGN0013678_MONOMER_i or MetaCyc_FBGN0011227_MONOMER_i or MetaCyc_FBGN0034245_MONOMER_i or MetaCyc_FBGN0050354_MONOMER_i or MetaCyc_FBGN0021906_MONOMER_i | -
MNXR61470_i: 1 a reduced electron-transfer flavoprotein + 1 L-glutamine residue = 1 an ubiquinol + 1 an oxidized electron-transfer flavoprotein | a reduced electron-transfer flavoprotein + L-glutamine residue <=> an ubiquinol + an oxidized electron-transfer flavoprotein | intracellular | 1.5.5.1 | MetaCyc_FBGN0033465_MONOMER_i | -
MNXR63307_i: 1 an oxidized ferroprotein (Fe III) + 1 an ubiquinol = 1 a reduced ferroprotein (Fe II) + 1 L-glutamine residue | an ubiquinol + an oxidized ferroprotein (Fe III) <=> L-glutamine residue + a reduced ferroprotein (Fe II) | intracellular | 1.-.-.- | - | -
MNXR22780_i: 1 an oxidized ferroprotein (Fe III) + 1 H2O = 1 a reduced ferroprotein (Fe II) + 1 dioxygen | H2O + an oxidized ferroprotein (Fe III) <=> dioxygen + a reduced ferroprotein (Fe II) | intracellular | 1.-.-.- | - | -
MNXR14787_i: 1 H2O + 1 dioxygen + 1 a D-amino acid = 1 NH4(+) + 1 hydrogen peroxide + 1 a 2-oxocarboxylate | H2O + dioxygen + a D-amino acid <=> hydrogen peroxide + NH4(+) + a 2-oxocarboxylate | intracellular | 1.4.3.2, 1.4.3.3 | MetaCyc_FBGN0033543_MONOMER_i or MetaCyc_FBGN0031860_MONOMER_i | -
MNXR14790_i: 1 L-ornithinium(1+) + 1 a 2-oxocarboxylate = 1 L-glutamic 5-semialdehyde zwitterion + 1 an L-amino acid | L-ornithinium(1+) + a 2-oxocarboxylate <=> L-glutamic 5-semialdehyde zwitterion + an L-amino acid | intracellular | 2.6.1.13 | MetaCyc_FBGN0022774_MONOMER_i or MetaCyc_FBGN0036381_MONOMER_i | -
MNXR61750_i: 1 dipeptide = 2 an L-amino acid | dipeptide <=> 2 an L-amino acid | intracellular | 3.4.13.19 | MetaCyc_FBGN0039420_MONOMER_i or MetaCyc_FBGN0036986_MONOMER_i or MetaCyc_FBGN0085449_MONOMER_i or MetaCyc_FBGN0259819_MONOMER_i | -
MNXR37749_i: 1 a 2-oxocarboxylate + 1 2-methylamine-furan phosphate = 1 an L-amino acid + 1 2-furaldehyde phosphate | a 2-oxocarboxylate + 2-methylamine-furan phosphate <=> an L-amino acid + 2-furaldehyde phosphate | intracellular | - | - | -
MNXR61958_i: 1 5-L-glutamyl amino acid + 1 a peptide = 1 a (5-L-glutamyl)-L-peptide + 1 an L-amino acid | a peptide + 5-L-glutamyl amino acid <=> an L-amino acid + a (5-L-glutamyl)-L-peptide | intracellular | 2.3.2.2 | MetaCyc_FBGN0025837_MONOMER_i or MetaCyc_FBGN0030361_MONOMER_i or MetaCyc_FBGN0030796_MONOMER_i or MetaCyc_FBGN0030932_MONOMER_i | -
MNXR63449_i: 1 H(+) + 1 ATP + 1 NADPH + 1 2,4-substituted-furan phosphate = 1 NADP(+) + 1 ADP + 1 phosphate + 1 2-furaldehyde phosphate | H(+) + NADPH + ATP + 2,4-substituted-furan phosphate <=> NADP(+) + ADP + phosphate + 2-furaldehyde phosphate | intracellular | - | - | -
RXN-7622 | H(+) + NADPH + 3-(4-hydroxyphenyl)pyruvate <=> NADP(+) + (R)-3-(4-hydroxyphenyl)lactate | intracellular | - | - | -
MNXR22879_i: 1 CoA + 1 4-coumaroyl-4'-hydroxyphenyllactate = 1 4-coumaroyl-CoA + 1 (R)-3-(4-hydroxyphenyl)lactate | CoA + 4-coumaroyl-4'-hydroxyphenyllactate <=> (R)-3-(4-hydroxyphenyl)lactate + 4-coumaroyl-CoA | intracellular | - | - | -
MNXR62047_i: 3 H(+) + 1 4-coumaroyl-CoA + 3 malonyl-CoA = 4 CoA + 1 2',4,4',6'-tetrahydroxychalcone + 3 CO(2) | 3 H(+) + 4-coumaroyl-CoA + 3 malonyl-CoA <=> 3 CO(2) + 4 CoA + 2',4,4',6'-tetrahydroxychalcone | intracellular | 2.3.1.74 | - | -
MNXR23740_i: 1 H(+) + 1 3-methoxy-4-hydroxy-5-all-trans-octaprenylbenzoate = 1 CO(2) + 1 2-methoxy-6-(all-trans-octaprenyl)phenol | H(+) + 3-methoxy-4-hydroxy-5-all-trans-octaprenylbenzoate <=> CO(2) + 2-methoxy-6-(all-trans-octaprenyl)phenol | intracellular | 4.1.1.- | - | -
MNXR36761_i: 1 H2O + 1 NADP(+) + 1 6-methoxy-2-octaprenylhydroquinone = 1 H(+) + 1 2-methoxy-6-(all-trans-octaprenyl)phenol + 1 dioxygen + 1 NADPH | H2O + NADP(+) + 6-methoxy-2-octaprenylhydroquinone <=> H(+) + NADPH + dioxygen + 2-methoxy-6-(all-trans-octaprenyl)phenol | intracellular | 1.14.13.- | - | -
MNXR23041_i: 1 H2O + 1 sophoradiol + 1 NADP(+) = 1 H(+) + 1 beta-amyrin + 1 dioxygen + 1 NADPH | H2O + NADP(+) + sophoradiol <=> H(+) + NADPH + dioxygen + beta-amyrin | intracellular | 1.14.13.- | - | -
MNXR63608_i: 2 H(+) + 1 1,2,3,4,6-pentakis-O-galloyl-beta-D-glucose + 1 dioxygen = 1 eugeniin + 2 H2O | 2 H(+) + dioxygen + 1,2,3,4,6-pentakis-O-galloyl-beta-D-glucose <=> 2 H2O + eugeniin | intracellular | 1.10.3.- | - | -
MNXR63609_i: 2 H(+) + 2 eugeniin + 1 dioxygen = 1 cornusiin E + 3 H2O | 2 H(+) + dioxygen + 2 eugeniin <=> 3 H2O + cornusiin E | intracellular | 1.10.3.- | - | -
MNXR23742_i: 1 H2O + 1 NADP(+) + 1 3,4-dihydroxy-5-all-trans-heptaprenylbenzoate = 1 H(+) + 1 dioxygen + 1 NADPH + 1 3-heptaprenyl-4-hydroxybenzoate | H2O + NADP(+) + 3,4-dihydroxy-5-all-trans-heptaprenylbenzoate <=> H(+) + NADPH + dioxygen + 3-heptaprenyl-4-hydroxybenzoate | intracellular | 1.14.13.- | - | -
MNXR63715_i: 1 4-hydroxybenzoate + 1 all-trans-Heptaprenyl diphosphate = 1 diphosphate(3-) + 1 3-heptaprenyl-4-hydroxybenzoate | 4-hydroxybenzoate + all-trans-Heptaprenyl diphosphate <=> diphosphate(3-) + 3-heptaprenyl-4-hydroxybenzoate | intracellular | 2.5.1.39 | - | -
MNXR63849_i: 1 H(+) + 1 diphosphate(3-) + 1 CMP-N-acetyl-beta-neuraminate = 1 CTP(3-) + 1 N-acetylneuraminate | H(+) + diphosphate(3-) + CMP-N-acetyl-beta-neuraminate => CTP(3-) + N-acetylneuraminate | intracellular | 2.7.7.43 | - | -
MNXR62044_i: 1 H2O + 1 N-acetyl-alpha-D-mannosamine + 1 phosphoenolpyruvate = 1 phosphate + 1 N-acetylneuraminate | H2O + phosphoenolpyruvate + N-acetyl-alpha-D-mannosamine <=> phosphate + N-acetylneuraminate | intracellular | 2.5.1.56 | MetaCyc_FBGN0038045_MONOMER_i | -
MNXR24107_i: 1 H(+) + 1 diphosphate(3-) + 1 CMP-2-keto-3-deoxy-D-glycero-D-galacto-nononate = 1 CTP(3-) + 1 2-keto-3-deoxy-D-glycero-D-galacto-nononate | H(+) + diphosphate(3-) + CMP-2-keto-3-deoxy-D-glycero-D-galacto-nononate <=> CTP(3-) + 2-keto-3-deoxy-D-glycero-D-galacto-nononate | intracellular | - | - | -
MNXR24106_i: 1 H2O + 1 2-keto-3-deoxy-D-glycero-D-galacto-nononate-9-phosphate = 1 phosphate + 1 2-keto-3-deoxy-D-glycero-D-galacto-nononate | H2O + 2-keto-3-deoxy-D-glycero-D-galacto-nononate-9-phosphate <=> phosphate + 2-keto-3-deoxy-D-glycero-D-galacto-nononate | intracellular | - | - | -
MNXR64109_i: 1 H(+) + 1 N,N-dimethylethanolamine phosphate(1-) + 1 CTP(3-) = 1 H(+) + 1 CDP-N,N-dimethylethanolamine + 1 diphosphate(3-) | CTP(3-) + N,N-dimethylethanolamine phosphate(1-) <=> H(+) + diphosphate(3-) + CDP-N,N-dimethylethanolamine | intracellular | 2.7.7.- | - | -
MNXR64110_i: 1 H(+) + 1 CMP + 1 phosphatidyl-N,N-dimethylethanolamine = 1 CDP-N,N-dimethylethanolamine + 1 1,2-diacyl-sn-glycerol | H(+) + CMP + phosphatidyl-N,N-dimethylethanolamine <=> 1,2-diacyl-sn-glycerol + CDP-N,N-dimethylethanolamine | intracellular | 2.7.8.- | - | -
MNXR64102_i: 1 H(+) + 1 CMP + 1 phosphatidyl-N-methylethanolamine = 1 CDP-N-methylethanolamine(1-) + 1 1,2-diacyl-sn-glycerol | H(+) + CMP + phosphatidyl-N-methylethanolamine <=> 1,2-diacyl-sn-glycerol + CDP-N-methylethanolamine(1-) | intracellular | 2.7.8.- | - | -
MNXR62064_i: 1 an MDO-6-(glycerophospho)-D-glucose + 1 1,2-diacyl-sn-glycerol = 1 an MDO-O-glucose + 1 sn-glycerol 3-phosphate(2-) | 1,2-diacyl-sn-glycerol + an MDO-6-(glycerophospho)-D-glucose <=> sn-glycerol 3-phosphate(2-) + an MDO-O-glucose | intracellular | 2.7.8.20 | MetaCyc_FBGN0039360_MONOMER_i | -
RXN-6841 | FAD + sn-glycerol 3-phosphate(2-) <=> glycerone phosphate + FADH2 | intracellular | - | MetaCyc_FBGN0022160_MONOMER_i or MetaCyc_FBGN0033190_MONOMER_i or MetaCyc_FBGN0033388_MONOMER_i or MetaCyc_FBGN0013810_MONOMER_i or MetaCyc_FBGN0028848_MONOMER_i | -
MNXR55400_i: 1 glycolaldehyde + 1 glycerone phosphate = 1 D-ribulose 1-phosphate | glycerone phosphate + glycolaldehyde <=> D-ribulose 1-phosphate | intracellular | 4.1.2.13 | - | -
MNXR61925_i: 1 H(+) + 1 D-ribulose 1-phosphate + 1 ADP = 1 ATP + 1 D-ribulose | H(+) + ADP + D-ribulose 1-phosphate <=> ATP + D-ribulose | intracellular | - | - | -
MNXR4586_i: 1 H(+) + 1 D-ribulose 5-phosphate(2-) + 1 ADP = 1 ATP + 1 D-ribulose | H(+) + ADP + D-ribulose 5-phosphate(2-) <=> ATP + D-ribulose | intracellular | 2.7.1.16, 2.7.1.47 | - | -
MNXR61924_i: 1 D-lyxose = 1 D-ribulose | D-lyxose <=> D-ribulose | intracellular | 5.3.1.3 | - | -
MNXR63535_i: 1 H(+) + 1 nicotinate + 1 D-ribulose 1-phosphate = 1 beta-D-ribosylnicotinate + 1 phosphate | H(+) + nicotinate + D-ribulose 1-phosphate <=> phosphate + beta-D-ribosylnicotinate | intracellular | 2.4.2.- | - | -
MNXR23060_i: 1 H2O + 1 phosphoenolpyruvate + 1 glycerone phosphate = 1 methanofuran biosynththesis intermediate MF1 | glycerone phosphate + H2O + phosphoenolpyruvate <=> methanofuran biosynththesis intermediate MF1 | intracellular | - | - | -
MNXR23061_i: 1 methanofuran biosynththesis intermediate MF1 = 1 methanofuran biosynththesis intermediate MF2 + 1 phosphate | methanofuran biosynththesis intermediate MF1 <=> phosphate + methanofuran biosynththesis intermediate MF2 | intracellular | - | - | -
MNXR23062_i: 1 methanofuran biosynththesis intermediate MF2 = 1 methanofuran biosynththesis intermediate MF3 + 1 H2O | methanofuran biosynththesis intermediate MF2 <=> H2O + methanofuran biosynththesis intermediate MF3 | intracellular | - | - | -
MNXR23063_i: 1 methanofuran biosynththesis intermediate MF3 = 1 phosphate-ester-of-dihydrofuran | methanofuran biosynththesis intermediate MF3 <=> phosphate-ester-of-dihydrofuran | intracellular | - | - | -
MNXR23064_i: 1 H2O + 1 2,4-substituted-furan phosphate = 1 phosphate-ester-of-dihydrofuran | H2O + 2,4-substituted-furan phosphate <=> phosphate-ester-of-dihydrofuran | intracellular | - | - | -
GLYCEROL-3-PHOSPHATE-DEHYDROGENASE-RXN | an oxidized electron acceptor + sn-glycerol 3-phosphate(2-) <=> glycerone phosphate + AH2 | intracellular | - | MetaCyc_FBGN0034825_MONOMER_i or MetaCyc_FBGN0022160_MONOMER_i or MetaCyc_FBGN0033190_MONOMER_i or MetaCyc_FBGN0033388_MONOMER_i or MetaCyc_FBGN0013810_MONOMER_i or MetaCyc_FBGN0028848_MONOMER_i | -
MNXR63725_i: 1 coenzyme Q7 + 1 AH2 = 1 ubiquinol-7 + 1 an oxidized electron acceptor | AH2 + coenzyme Q7 <=> an oxidized electron acceptor + ubiquinol-7 | intracellular | - | - | -
MNXR61195_i: 1 AH2 + 1 dioxygen + 1 sophoradiol = 1 soyasapogenol B + 1 H2O + 1 an oxidized electron acceptor | AH2 + dioxygen + sophoradiol <=> H2O + an oxidized electron acceptor + soyasapogenol B | intracellular | 1.14.99.43 | - | -
MNXR57501_i: 1 H(+) + 1 UDP + 1 soyasapogenol B 3-O-beta-glucuronate = 1 soyasapogenol B + 1 UDP-alpha-D-glucuronate(3-) | H(+) + UDP + soyasapogenol B 3-O-beta-glucuronate <=> UDP-alpha-D-glucuronate(3-) + soyasapogenol B | intracellular | 2.4.1.262 | MetaCyc_FBGN0030662_MONOMER_i or MetaCyc_FBGN0066114_MONOMER_i or MetaCyc_FBGN0026314_MONOMER_i or MetaCyc_FBGN0026315_MONOMER_i or MetaCyc_FBGN0038082_MONOMER_i or MetaCyc_FBGN0038083_MONOMER_i or MetaCyc_FBGN0038886_MONOMER_i or MetaCyc_FBGN0040250_MONOMER_i or MetaCyc_FBGN0040251_MONOMER_i or MetaCyc_FBGN0040252_MONOMER_i or MetaCyc_FBGN0040253_MONOMER_i or MetaCyc_FBGN0040255_MONOMER_i or MetaCyc_FBGN0040256_MONOMER_i or MetaCyc_FBGN0040257_MONOMER_i or MetaCyc_FBGN0040259_MONOMER_i or MetaCyc_FBGN0051002_MONOMER_i or MetaCyc_FBGN0036144_MONOMER_i or MetaCyc_FBGN0036842_MONOMER_i or MetaCyc_FBGN0000044_MONOMER_i or MetaCyc_FBGN0020245_MONOMER_i or MetaCyc_FBGN0026754_MONOMER_i or MetaCyc_FBGN0027073_MONOMER_i or MetaCyc_FBGN0029175_MONOMER_i or MetaCyc_FBGN0034605_MONOMER_i or MetaCyc_FBGN0040091_MONOMER_i or MetaCyc_FBGN0026755_MONOMER_i or MetaCyc_FBGN0026756_MONOMER_i or MetaCyc_FBGN0031887_MONOMER_i or MetaCyc_FBGN0032135_MONOMER_i or MetaCyc_FBGN0032684_MONOMER_i or MetaCyc_FBGN0032713_MONOMER_i or MetaCyc_FBGN0040260_MONOMER_i or MetaCyc_FBGN0040261_MONOMER_i or MetaCyc_FBGN0040262_MONOMER_i | -
MNXR23043_i: 1 H(+) + 1 dioxygen + 1 24-hydroxy-beta-amyrin + 1 NADPH = 1 soyasapogenol B + 1 H2O + 1 NADP(+) | H(+) + NADPH + dioxygen + 24-hydroxy-beta-amyrin <=> H2O + NADP(+) + soyasapogenol B | intracellular | 1.14.13.- | - | -
MNXR63284_i: 1 H(+) + 1 NADPH + 1 acetoacetyl-CoA = 1 (R)-3-hydroxybutanoyl-CoA(4-) + 1 NADP(+) | H(+) + NADPH + acetoacetyl-CoA <=> NADP(+) + (R)-3-hydroxybutanoyl-CoA(4-) | intracellular | 1.1.1.36 | MetaCyc_FBGN0021765_MONOMER_i | -
MNXR63991_i: 1 CoA + 1 a poly-Œ≤-hydroxybutyrate = 1 (R)-3-hydroxybutanoyl-CoA(4-) + 1 a poly-Œ≤-hydroxybutyrate | CoA <=> (R)-3-hydroxybutanoyl-CoA(4-) + a poly-Œ≤-hydroxybutyrate | intracellular | 2.3.1.- | - | -
BHBDCLOS-RXN | NADH(2-) + acetoacetyl-CoA <=> NAD(+) + (R)-3-hydroxybutanoyl-CoA(4-) | intracellular | - | MetaCyc_FBGN0033949_MONOMER_i or MetaCyc_FBGN0030737_MONOMER_i or MetaCyc_FBGN0021765_MONOMER_i or MetaCyc_FBGN0028479_MONOMER_i | -
R9-RXN | (R)-3-hydroxybutanoyl-CoA(4-) <=> H2O + crotonoyl-CoA(4-) | intracellular | - | MetaCyc_FBGN0033761_MONOMER_i or MetaCyc_FBGN0033879_MONOMER_i or MetaCyc_FBGN0034191_MONOMER_i or MetaCyc_FBGN0028479_MONOMER_i | -
RXN-3902 | glutaryl-CoA(5-) <=> 2 H(+) + CO(2) + crotonoyl-CoA(4-) | intracellular | - | MetaCyc_FBGN0031824_MONOMER_i | -
MNXR63648_i: 1 CO(2) + 1 crotonoyl-CoA(4-) + 1 NADPH = 1 NADP(+) + 1 (S)-ethylmalonyl-CoA | NADPH + CO(2) + crotonoyl-CoA(4-) <=> NADP(+) + (S)-ethylmalonyl-CoA | intracellular | 1.3.1.85 | - | -
MNXR37010_i: 1 H(+) + 1 beta-D-glucose 6-phosphate(2-) + 1 NADPH = 1 NADP(+) + 1 D-sorbitol-6-phosphate | H(+) + NADPH + beta-D-glucose 6-phosphate(2-) <=> NADP(+) + D-sorbitol-6-phosphate | intracellular | 1.1.1.200 | - | -
MNXR38060_i: 1 H2O + 1 D-sorbitol-6-phosphate = 1 D-glucitol + 1 phosphate | H2O + D-sorbitol-6-phosphate <=> phosphate + D-glucitol | intracellular | 3.1.3.50 | - | -
MNXR63322_i: 1 H(+) + 1 2'-Hydroxygenistein + 1 NADPH = 1 (+-)-Dalbergioidin + 1 NADP(+) | H(+) + NADPH + 2'-Hydroxygenistein <=> NADP(+) + (+-)-Dalbergioidin | intracellular | 1.3.1.51 | - | -
MNXR63323_i: 1 diphosphate(3-) + 1 kievitone = 1 (+-)-Dalbergioidin + 1 Dimethylallyl diphosphate | diphosphate(3-) + kievitone <=> Dimethylallyl diphosphate + (+-)-Dalbergioidin | intracellular | - | - | -
MNXR63324_i: 1 Dimethylallyl diphosphate + 1 2'-Hydroxygenistein = 1 H(+) + 1 diphosphate(3-) + 1 2,3-dehydrokievitone | Dimethylallyl diphosphate + 2'-Hydroxygenistein <=> H(+) + diphosphate(3-) + 2,3-dehydrokievitone | intracellular | 2.5.1.- | MetaCyc_FBGN0019662_MONOMER_i or MetaCyc_FBGN0025373_MONOMER_i | -
MNXR22814_i: 1 H(+) + 1 H(+) + 1 NADPH + 1 2,3-dehydrokievitone = 1 kievitone + 1 NADP(+) | H(+) + NADPH + 2,3-dehydrokievitone <=> NADP(+) + kievitone | intracellular | - | - | -
MNXR63316_i: 1 H2O + 1 2'-Hydroxygenistein + 1 NADP(+) = 1 H(+) + 1 H(+) + 1 dioxygen + 1 NADPH + 1 genistein | H2O + NADP(+) + 2'-Hydroxygenistein <=> H(+) + NADPH + dioxygen + genistein | intracellular | 1.14.13.89 | - | -
MNXR63385_i: 1 Dimethylallyl diphosphate + 1 genistein = 1 diphosphate(3-) + 1 lupiwighteone | Dimethylallyl diphosphate + genistein <=> diphosphate(3-) + lupiwighteone | intracellular | 2.5.1.- | MetaCyc_FBGN0019662_MONOMER_i or MetaCyc_FBGN0025373_MONOMER_i | -
RXN-8998 | 5 H(+) + Isopentenyl diphosphate + ditrans,hexacis-Nonaprenyl diphosphate <=> diphosphate(3-) + all trans Decaprenyl diphosphate | intracellular | - | - | -
MNXR63698_i: 1 Geranyl diphosphate + 1 Dimethylallyl diphosphate + 1 diprenylphlorisobutyrophenone = 2 diphosphate(3-) + 1 hyperforin | Dimethylallyl diphosphate + Geranyl diphosphate + diprenylphlorisobutyrophenone <=> 2 diphosphate(3-) + hyperforin | intracellular | - | - | -
RXN-8997 | Isopentenyl diphosphate + ditrans,pentacis-Octaprenyl diphosphate <=> diphosphate(3-) + ditrans,hexacis-Nonaprenyl diphosphate | intracellular | - | - | -
MNXR2010_i: 1 diphosphate(3-) + 1 AMP + 1 oleoyl-CoA(4-) = 1 CoA + 1 ATP + 1 oleate | diphosphate(3-) + AMP + oleoyl-CoA(4-) <=> CoA + ATP + oleate | intracellular | 6.2.1.3 | MetaCyc_FBGN0039156_MONOMER_i or MetaCyc_FBGN0029945_MONOMER_i or MetaCyc_FBGN0027601_MONOMER_i or MetaCyc_FBGN0010609_MONOMER_i or MetaCyc_FBGN0036821_MONOMER_i or MetaCyc_FBGN0031703_MONOMER_i or MetaCyc_FBGN0028519_MONOMER_i or MetaCyc_FBGN0027348_MONOMER_i | -
MNXR8990_i: 1 H2O + 1 oleamide = 1 NH4(+) + 1 oleate | H2O + oleamide <=> NH4(+) + oleate | intracellular | 3.5.1.99 | MetaCyc_FBGN0033717_MONOMER_i or MetaCyc_FBGN0037547_MONOMER_i or MetaCyc_FBGN0037548_MONOMER_i or MetaCyc_FBGN0039341_MONOMER_i | -
MNXR61943_i: (2n) H(+) + 1 acetyl-CoA(4-) + (2n) NADPH + (n) malonyl-CoA = (n+1) CoA + (n) CO(2) + 1 oleate + (2n) NADP(+) | H(+) + NADPH + acetyl-CoA(4-) + malonyl-CoA <=> NADP(+) + CO(2) + CoA + oleate | intracellular | 2.3.1.85 | MetaCyc_FBGN0022805_MONOMER_i or MetaCyc_FBGN0040001_MONOMER_i or MetaCyc_FBGN0027571_MONOMER_i | -
MNXR23998_i: 4 H(+) + 1 CO(2) + 1 S,S-dimethyl-beta-propiothetin = 1 dimethylsulfonio-2-hydroxybutyrate + 1 H2O | 4 H(+) + CO(2) + S,S-dimethyl-beta-propiothetin <=> H2O + dimethylsulfonio-2-hydroxybutyrate | intracellular | - | - | -
MNXR55224_i: 1 H(+) + 1 1,4-dihydroxy-2-naphthoate + 1 all-trans-Octaprenyl diphosphate = 1 diphosphate(3-) + 1 CO(2) + 1 2-demethylmenaquinol-8 | H(+) + 1,4-dihydroxy-2-naphthoate + all-trans-Octaprenyl diphosphate <=> CO(2) + diphosphate(3-) + 2-demethylmenaquinol-8 | intracellular | 2.5.1.74 | - | -
MNXR710_i: 1 H(+) + 1 S-adenosyl-L-homocysteine + 1 menaquinol-8 = 1 S-adenosyl-L-methionine + 1 2-demethylmenaquinol-8 | H(+) + S-adenosyl-L-homocysteine + menaquinol-8 <=> S-adenosyl-L-methionine + 2-demethylmenaquinol-8 | intracellular | 2.1.1.163 | - | -
MNXR63847_i: 3 H(+) + 1 (S)-reticulinium(1+) + 3 S-adenosyl-L-homocysteine = 3 S-adenosyl-L-methionine + 1 S-norlaudanosoline | 3 H(+) + 3 S-adenosyl-L-homocysteine + (S)-reticulinium(1+) <=> 3 S-adenosyl-L-methionine + S-norlaudanosoline | intracellular | - | - | -
MNXR23731_i: 1 H(+) + 1 6-methoxy-3-methyl-2-all-trans-nonaprenyl-1,4-benzoquinol + 1 S-adenosyl-L-homocysteine = 1 S-adenosyl-L-methionine + 1 2-methoxy-6-all trans-nonaprenyl-2-methoxy-1,4-benzoquinol | H(+) + S-adenosyl-L-homocysteine + 6-methoxy-3-methyl-2-all-trans-nonaprenyl-1,4-benzoquinol <=> S-adenosyl-L-methionine + 2-methoxy-6-all trans-nonaprenyl-2-methoxy-1,4-benzoquinol | intracellular | 2.1.1.201 | - | -
MNXR23730_i: 1 H2O + 1 2-methoxy-6-all trans-nonaprenyl-2-methoxy-1,4-benzoquinol = 2 H(+) + 1 dioxygen + 1 2-methoxy-6-(all-trans-nonaprenyl)phenol | H2O + 2-methoxy-6-all trans-nonaprenyl-2-methoxy-1,4-benzoquinol <=> 2 H(+) + dioxygen + 2-methoxy-6-(all-trans-nonaprenyl)phenol | intracellular | 1.14.3.- | - | -
MNXR23741_i: 1 H(+) + 1 3-nonaprenyl-4-hydroxy-5-methoxybenzoate = 1 CO(2) + 1 2-methoxy-6-(all-trans-nonaprenyl)phenol | H(+) + 3-nonaprenyl-4-hydroxy-5-methoxybenzoate <=> CO(2) + 2-methoxy-6-(all-trans-nonaprenyl)phenol | intracellular | 4.1.1.- | - | -
MNXR64008_i: 1 H(+) + 1 CO(2) + 1 succinate(2-) + 1 GA25 = 1 2-oxoglutarate + 1 GA24 + 1 dioxygen | H(+) + CO(2) + succinate(2-) + GA25 <=> 2-oxoglutarate + dioxygen + GA24 | intracellular | 1.14.11.- | MetaCyc_FBGN0053099_MONOMER_i | -
MNXR64002_i: 1 H(+) + 2 CO(2) + 1 gibberellin A9 + 1 succinate(2-) = 1 2-oxoglutarate + 1 GA24 + 1 dioxygen | H(+) + 2 CO(2) + succinate(2-) + gibberellin A9 <=> 2-oxoglutarate + dioxygen + GA24 | intracellular | 1.14.11.- | MetaCyc_FBGN0053099_MONOMER_i | -
RXN-7712 | NADPH + CO(2) + 2-oxoglutarate <=> NADP(+) + D-threo-isocitrate(3-) | intracellular | - | - | -
MNXR5767_i: 1 H(+) + 1 NADH(2-) + 1 oxalatosuccinate(3-) = 1 D-threo-isocitrate(3-) + 1 NAD(+) | H(+) + NADH(2-) + oxalatosuccinate(3-) <=> NAD(+) + D-threo-isocitrate(3-) | intracellular | 1.1.1.-, 1.1.1.41 | - | -
MNXR3069_i: 1 D-threo-isocitrate(3-) + 1 NADP(+) = 1 CO(2) + 1 2-oxoglutarate + 1 NADPH | NADP(+) + D-threo-isocitrate(3-) <=> NADPH + CO(2) + 2-oxoglutarate | intracellular | 1.1.1.42 | MetaCyc_FBGN0001248_MONOMER_i | -
MNXR583_i: 1 H(+) + 1 NADH(2-) + 1 2-oxoglutarate = 1 (R)-2-hydroxyglutarate + 1 NAD(+) | H(+) + NADH(2-) + 2-oxoglutarate <=> NAD(+) + (R)-2-hydroxyglutarate | intracellular | 1.1.1.- | - | -
MNXR58194_i: 3 H(+) + 1 acetate + 1 2-Hydroxyglutaryl-CoA = 4 H(+) + 1 acetyl-CoA(4-) + 1 (R)-2-hydroxyglutarate | acetate + 2-Hydroxyglutaryl-CoA <=> 4 H(+) + acetyl-CoA(4-) + (R)-2-hydroxyglutarate | intracellular | 2.8.3.12 | - | -
MNXR1304_i: 1 (R)-carnitine + 1 acetyl-CoA(4-) = 1 O-acetylcarnitine + 1 CoA | acetyl-CoA(4-) + (R)-carnitine <=> CoA + O-acetylcarnitine | intracellular | 2.3.1.7 | MetaCyc_FBGN0037440_MONOMER_i or MetaCyc_FBGN0038486_MONOMER_i or MetaCyc_FBGN0032471_MONOMER_i | -
MNXR61888_i: 1 aromatic amine + 1 acetyl-CoA(4-) = 1 CoA + 1 N-phenylacetamide | acetyl-CoA(4-) + aromatic amine <=> CoA + N-phenylacetamide | intracellular | 2.3.1.5 | MetaCyc_FBGN0019643_MONOMER_i | -
MNXR15426_i: 1 CoA + 1 N-acetyl-2-arylethylamine = 1 acetyl-CoA(4-) + 1 2-arylethylamine | CoA + N-acetyl-2-arylethylamine <=> acetyl-CoA(4-) + 2-arylethylamine | intracellular | 2.3.1.87 | MetaCyc_FBGN0019643_MONOMER_i | -
MNXR23671_i: 1 H2O + 1 acetyl-CoA(4-) + 1 2-oxohexa-4,5-cyclopropyl-5-enoate = 1 H(+) + 1 3-hydroxy-3-carboxy-4,5-cyclopropylhex-5-enoate + 1 CoA | H2O + acetyl-CoA(4-) + 2-oxohexa-4,5-cyclopropyl-5-enoate <=> H(+) + CoA + 3-hydroxy-3-carboxy-4,5-cyclopropylhex-5-enoate | intracellular | 2.3.-.- | - | -
MNXR23672_i: 1 3-hydroxy-3-carboxy-4,5-cyclopropylhex-5-enoate = 1 2-hydroxy-3-carboxy-4,5-cyclopropylhex-5-enoate | 3-hydroxy-3-carboxy-4,5-cyclopropylhex-5-enoate <=> 2-hydroxy-3-carboxy-4,5-cyclopropylhex-5-enoate | intracellular | 5.-.-.- | - | -
MNXR23673_i: 2 H(+) + 1 2-oxo-3-carboxy-4,5-cyclopropylhex-5-enoate = 1 2-hydroxy-3-carboxy-4,5-cyclopropylhex-5-enoate | 2 H(+) + 2-oxo-3-carboxy-4,5-cyclopropylhex-5-enoate <=> 2-hydroxy-3-carboxy-4,5-cyclopropylhex-5-enoate | intracellular | - | - | -